One subsystem of Aeromonas_bestiarum_S11_bc11__testmultiplegenomes_RAST_fbamodel_SEED_model (TheMEMOLab/SalmonMicrobialGenomeAtlas_SMGA), a genome-scale metabolic model of Aeromonas bestiarum: 20 reactions and 41 genes.
The model file names no subsystems; reactions are grouped by the subsystem or pathway that their identifiers have in BiGG, VMH, KEGG or MetaCyc, so a group may be only a fragment of its pathway.

1. Succinate-semialdehyde:NADP+ oxidoreductase, EC 1.2.1.16, 1.2.1.79
   H2O + NADP + 4-Oxobutanoate => NADPH + Succinate + 2 H+  (cytosol_0)
   Genes: Aeromonas_bestiarum_S11_bc11__testmultiplegenomes.RAST.CDS.1714

2. Carbon dioxide ammonia ligase ADP forming carbamate phosphorylating, EC 6.3.4.16, 6.3.4.16-
   H2O + 2 ATP + CO2 + NH3 => 2 ADP + Phosphate + 3 H+ + Carbamoylphosphate  (cytosol_0)
   Genes: Aeromonas_bestiarum_S11_bc11__testmultiplegenomes.RAST.CDS.1186

3. L-Alanine:NAD+ oxidoreductase (deaminating), EC 1.4.1.1
   H2O + NAD + L-Alanine <=> NADH + NH3 + Pyruvate + H+  (cytosol_0)
   Genes: Aeromonas_bestiarum_S11_bc11__testmultiplegenomes.RAST.CDS.2877 or Aeromonas_bestiarum_S11_bc11__testmultiplegenomes.RAST.CDS.203

4. L-Alanine:2-oxoglutarate aminotransferase, EC 2.6.1.2
   2-Oxoglutarate + L-Alanine <=> Pyruvate + L-Glutamate  (cytosol_0)
   Genes: Aeromonas_bestiarum_S11_bc11__testmultiplegenomes.RAST.CDS.2966

5. L glutamine D fructose 6 phosphate isomerase deaminating, EC 2.6.1.16
   L-Glutamine + D-fructose-6-phosphate <=> L-Glutamate + D-Glucosamine phosphate  (cytosol_0)
   Genes: Aeromonas_bestiarum_S11_bc11__testmultiplegenomes.RAST.CDS.372

6. L-Glutamate:NAD+ oxidoreductase (deaminating), EC 1.4.1.2, 1.4.1.3, 1.4.1.4
   H2O + NAD + L-Glutamate <=> NADH + NH3 + 2-Oxoglutarate + H+  (cytosol_0)
   Genes: Aeromonas_bestiarum_S11_bc11__testmultiplegenomes.RAST.CDS.2490

7. L-Glutamate:NADP+ oxidoreductase (deaminating), EC 1.4.1.3, 1.4.1.4
   H2O + NADP + L-Glutamate <=> NADPH + NH3 + 2-Oxoglutarate + H+  (cytosol_0)
   Genes: (Aeromonas_bestiarum_S11_bc11__testmultiplegenomes.RAST.CDS.531 or Aeromonas_bestiarum_S11_bc11__testmultiplegenomes.RAST.CDS.238 or Aeromonas_bestiarum_S11_bc11__testmultiplegenomes.RAST.CDS.544 or Aeromonas_bestiarum_S11_bc11__testmultiplegenomes.RAST.CDS.2037 or Aeromonas_bestiarum_S11_bc11__testmultiplegenomes.RAST.CDS.12 or Aeromonas_bestiarum_S11_bc11__testmultiplegenomes.RAST.CDS.317 or Aeromonas_bestiarum_S11_bc11__testmultiplegenomes.RAST.CDS.239 or Aeromonas_bestiarum_S11_bc11__testmultiplegenomes.RAST.CDS.545 or Aeromonas_bestiarum_S11_bc11__testmultiplegenomes.RAST.CDS.3104 or Aeromonas_bestiarum_S11_bc11__testmultiplegenomes.RAST.CDS.3330) or Aeromonas_bestiarum_S11_bc11__testmultiplegenomes.RAST.CDS.2036 or Aeromonas_bestiarum_S11_bc11__testmultiplegenomes.RAST.CDS.3195

8. L-Aspartate:2-oxoglutarate aminotransferase, EC 2.6.1.1
   2-Oxoglutarate + L-Aspartate <=> L-Glutamate + Oxaloacetate  (cytosol_0)
   Genes: Aeromonas_bestiarum_S11_bc11__testmultiplegenomes.RAST.CDS.4022 or Aeromonas_bestiarum_S11_bc11__testmultiplegenomes.RAST.CDS.982 or (Aeromonas_bestiarum_S11_bc11__testmultiplegenomes.RAST.CDS.4124 or Aeromonas_bestiarum_S11_bc11__testmultiplegenomes.RAST.CDS.4295 or Aeromonas_bestiarum_S11_bc11__testmultiplegenomes.RAST.CDS.1946)

9. L-Glutamate:ammonia ligase (ADP-forming), EC 6.3.1.2
   ATP + NH3 + L-Glutamate => ADP + Phosphate + L-Glutamine + H+  (cytosol_0)
   Genes: Aeromonas_bestiarum_S11_bc11__testmultiplegenomes.RAST.CDS.174 or Aeromonas_bestiarum_S11_bc11__testmultiplegenomes.RAST.CDS.553

10. L-aspartate:L-glutamine amido-ligase (AMP-forming), EC 6.3.5.4
   H2O + ATP + L-Aspartate + L-Glutamine => PPi + AMP + L-Glutamate + 2 H+ + L-Asparagine  (cytosol_0)
   Genes: Aeromonas_bestiarum_S11_bc11__testmultiplegenomes.RAST.CDS.3000

11. L glutamate 1 carboxy lyase 4 aminobutanoate forming, EC 4.1.1.15
   L-Glutamate + H+ => CO2 + GABA  (cytosol_0)
   Genes: Aeromonas_bestiarum_S11_bc11__testmultiplegenomes.RAST.CDS.4032

12. L-Glutamate:NADP+ oxidoreductase (transaminating), EC 1.4.1.13
   NADP + 2 L-Glutamate <=> NADPH + 2-Oxoglutarate + L-Glutamine + H+  (cytosol_0)
   Genes: Aeromonas_bestiarum_S11_bc11__testmultiplegenomes.RAST.CDS.2036 and (Aeromonas_bestiarum_S11_bc11__testmultiplegenomes.RAST.CDS.239 or Aeromonas_bestiarum_S11_bc11__testmultiplegenomes.RAST.CDS.317 or Aeromonas_bestiarum_S11_bc11__testmultiplegenomes.RAST.CDS.3330 or Aeromonas_bestiarum_S11_bc11__testmultiplegenomes.RAST.CDS.545 or Aeromonas_bestiarum_S11_bc11__testmultiplegenomes.RAST.CDS.3104 or Aeromonas_bestiarum_S11_bc11__testmultiplegenomes.RAST.CDS.531 or Aeromonas_bestiarum_S11_bc11__testmultiplegenomes.RAST.CDS.238 or Aeromonas_bestiarum_S11_bc11__testmultiplegenomes.RAST.CDS.544 or Aeromonas_bestiarum_S11_bc11__testmultiplegenomes.RAST.CDS.12 or Aeromonas_bestiarum_S11_bc11__testmultiplegenomes.RAST.CDS.2037)

13. L-Glutamine amidohydrolase, EC 3.5.1.2, 3.5.1.38, 6.3.5.4
   H2O + L-Glutamine => NH3 + L-Glutamate  (cytosol_0)
   Genes: Aeromonas_bestiarum_S11_bc11__testmultiplegenomes.RAST.CDS.4017 or Aeromonas_bestiarum_S11_bc11__testmultiplegenomes.RAST.CDS.2013 or Aeromonas_bestiarum_S11_bc11__testmultiplegenomes.RAST.CDS.1060 or Aeromonas_bestiarum_S11_bc11__testmultiplegenomes.RAST.CDS.2012

14. S 1 pyrroline 5 carboxylate NADP plus oxidoreductase, EC 1.5.1.12
   2 H2O + NADP + 1-Pyrroline-5-carboxylate <=> NADPH + L-Glutamate + H+  (cytosol_0)
   Genes: Aeromonas_bestiarum_S11_bc11__testmultiplegenomes.RAST.CDS.1141

15. L-Asparagine amidohydrolase, EC 3.5.1.1, 3.5.1.38
   H2O + L-Asparagine => NH3 + L-Aspartate  (cytosol_0)
   Genes: Aeromonas_bestiarum_S11_bc11__testmultiplegenomes.RAST.CDS.3913 or Aeromonas_bestiarum_S11_bc11__testmultiplegenomes.RAST.CDS.4353

16. L-Aspartic acid:oxygen oxidoreductase (deaminating), EC 1.4.3.16, 1.4.3.2
   H2O + O2 + L-Aspartate => NH3 + H2O2 + Oxaloacetate  (cytosol_0)
   Genes: Aeromonas_bestiarum_S11_bc11__testmultiplegenomes.RAST.CDS.1159

17. L-Aspartate:ammonia ligase (AMP-forming), EC 6.3.1.1, 6.3.5.4
   ATP + NH3 + L-Aspartate => PPi + AMP + 2 H+ + L-Asparagine  (cytosol_0)
   Genes: Aeromonas_bestiarum_S11_bc11__testmultiplegenomes.RAST.CDS.627

18. L-Citrulline:L-aspartate ligase (AMP-forming), EC 6.3.4.5
   ATP + L-Aspartate + Citrulline => PPi + AMP + 2 H+ + L-Argininosuccinate  (cytosol_0)
   Genes: Aeromonas_bestiarum_S11_bc11__testmultiplegenomes.RAST.CDS.951

19. 2 Nomega L argininosuccinate arginine lyase fumarate forming, EC 4.3.2.1
   L-Argininosuccinate <=> L-Arginine + Fumarate  (cytosol_0)
   Genes: Aeromonas_bestiarum_S11_bc11__testmultiplegenomes.RAST.CDS.952

20. L-Aspartate ammonia-lyase, EC 3.5.1.38, 4.3.1.1
   L-Aspartate <=> NH3 + Fumarate  (cytosol_0)
   Genes: Aeromonas_bestiarum_S11_bc11__testmultiplegenomes.RAST.CDS.1223 or Aeromonas_bestiarum_S11_bc11__testmultiplegenomes.RAST.CDS.1224

Genes: Aeromonas_bestiarum_S11_bc11__testmultiplegenomes.RAST.CDS.1714, Aeromonas_bestiarum_S11_bc11__testmultiplegenomes.RAST.CDS.1159, Aeromonas_bestiarum_S11_bc11__testmultiplegenomes.RAST.CDS.3000, Aeromonas_bestiarum_S11_bc11__testmultiplegenomes.RAST.CDS.2966, Aeromonas_bestiarum_S11_bc11__testmultiplegenomes.RAST.CDS.952, Aeromonas_bestiarum_S11_bc11__testmultiplegenomes.RAST.CDS.627, Aeromonas_bestiarum_S11_bc11__testmultiplegenomes.RAST.CDS.372, Aeromonas_bestiarum_S11_bc11__testmultiplegenomes.RAST.CDS.2490, Aeromonas_bestiarum_S11_bc11__testmultiplegenomes.RAST.CDS.174, Aeromonas_bestiarum_S11_bc11__testmultiplegenomes.RAST.CDS.553, Aeromonas_bestiarum_S11_bc11__testmultiplegenomes.RAST.CDS.1186, Aeromonas_bestiarum_S11_bc11__testmultiplegenomes.RAST.CDS.4017, Aeromonas_bestiarum_S11_bc11__testmultiplegenomes.RAST.CDS.2013, Aeromonas_bestiarum_S11_bc11__testmultiplegenomes.RAST.CDS.1060, Aeromonas_bestiarum_S11_bc11__testmultiplegenomes.RAST.CDS.2012, Aeromonas_bestiarum_S11_bc11__testmultiplegenomes.RAST.CDS.531, Aeromonas_bestiarum_S11_bc11__testmultiplegenomes.RAST.CDS.238, Aeromonas_bestiarum_S11_bc11__testmultiplegenomes.RAST.CDS.544, Aeromonas_bestiarum_S11_bc11__testmultiplegenomes.RAST.CDS.2037, Aeromonas_bestiarum_S11_bc11__testmultiplegenomes.RAST.CDS.12, Aeromonas_bestiarum_S11_bc11__testmultiplegenomes.RAST.CDS.317, Aeromonas_bestiarum_S11_bc11__testmultiplegenomes.RAST.CDS.239, Aeromonas_bestiarum_S11_bc11__testmultiplegenomes.RAST.CDS.545, Aeromonas_bestiarum_S11_bc11__testmultiplegenomes.RAST.CDS.3104, Aeromonas_bestiarum_S11_bc11__testmultiplegenomes.RAST.CDS.3330, Aeromonas_bestiarum_S11_bc11__testmultiplegenomes.RAST.CDS.2036, Aeromonas_bestiarum_S11_bc11__testmultiplegenomes.RAST.CDS.3195, Aeromonas_bestiarum_S11_bc11__testmultiplegenomes.RAST.CDS.2877, Aeromonas_bestiarum_S11_bc11__testmultiplegenomes.RAST.CDS.203, Aeromonas_bestiarum_S11_bc11__testmultiplegenomes.RAST.CDS.4022, Aeromonas_bestiarum_S11_bc11__testmultiplegenomes.RAST.CDS.982, Aeromonas_bestiarum_S11_bc11__testmultiplegenomes.RAST.CDS.4124, Aeromonas_bestiarum_S11_bc11__testmultiplegenomes.RAST.CDS.4295, Aeromonas_bestiarum_S11_bc11__testmultiplegenomes.RAST.CDS.1946, Aeromonas_bestiarum_S11_bc11__testmultiplegenomes.RAST.CDS.4032, Aeromonas_bestiarum_S11_bc11__testmultiplegenomes.RAST.CDS.951, Aeromonas_bestiarum_S11_bc11__testmultiplegenomes.RAST.CDS.3913, Aeromonas_bestiarum_S11_bc11__testmultiplegenomes.RAST.CDS.4353, Aeromonas_bestiarum_S11_bc11__testmultiplegenomes.RAST.CDS.1223, Aeromonas_bestiarum_S11_bc11__testmultiplegenomes.RAST.CDS.1224, Aeromonas_bestiarum_S11_bc11__testmultiplegenomes.RAST.CDS.1141

Subsystem: Alanine, aspartate and glutamate metabolism